EMBL GEMs Nocardia donostiensis W9944: Membrane bioenergetics
Organism: Nocardia donostiensis W9944
3 reactions and 1 gene.
The model file names no subsystems; reactions are grouped by the subsystem or pathway that their identifiers have in BiGG, VMH, KEGG or MetaCyc, so a group may be only a fragment of its pathway.

1. FMN reductase  NADPH dependent
   FMN + H+ + NADPH → NADP+ + Flavin mononucleotide reduced  (cytosol)

2. NADH dehydrogenase  Menaquinone 7  no proton
   H+ + NADH + Menaquinone 7 → NAD+ + Menaquinol 7  (cytosol)
   Genes: WP_081511757.1

3. Nitrate reductase
   2 H+ [cytosol] + Nitrate [cytosol] + Menaquinol 7 [cytosol] → H2O [cytosol] + Nitrite [cytosol] + 2 H+ [extracellular space] + Menaquinone 7 [cytosol]